Cell wall organisation > cutin and suberin > cutin polyester biosynthesis
Selaginella moellendorffii, MapMan bin assignment (PLAZA 5.0)

Identifier: 21.9.5
Parent bin: Cell wall organisation > cutin and suberin
Child terms with annotated genes: Cell wall organisation > cutin and suberin > cutin polyester biosynthesis > cutin synthase (CD) (4)

Cell wall organisation > cutin and suberin > cutin polyester biosynthesis > cutin synthase (CD) (4):
SMO141G0270, SMO012G0017, SMO141G0050, SMO367G0276
